L-homocysteine biosynthesis in Oxyruncus cristatus

Class: Amino-acid biosynthesis. Proteins placed by automatic annotation (unreviewed entries).

Sub-pathway: L-homocysteine from S-adenosyl-L-homocysteine
Step 1 of 1: adenosylhomocysteinase (EC 3.13.2.1). Genes: Ahcyl2 (OXYCRI_R04179, A0A7L0Z916), Ahcyb (OXYCRI_R02877, A0A7L0ZAT0), Ahcyl1 (OXYCRI_R02954, A0A7L0ZHG3)
  S-adenosyl-L-homocysteine + H2O = L-homocysteine + adenosine [RHEA:21708]
